EMBL GEMs Aminobacterium colombiense DSM 12261: Folate Metabolism
Organism: Aminobacterium colombiense DSM 12261
11 reactions and 12 genes.
The model file names no subsystems; reactions are grouped by the subsystem or pathway that their identifiers have in BiGG, VMH, KEGG or MetaCyc, so a group may be only a fragment of its pathway.

1. Alkaline phosphatase  Dihydroneopterin (AKP1), EC 3.1.3.1
   2-Amino-4-hydroxy-6-(erythro-1,2,3-trihydroxypropyl)dihydropteridine triphosphate + 3 H2O → Dihydroneopterin + 2 H+ + 3 Phosphate  (cytosol)
   Genes: AMICO_RS08650 [WP_013049076_1]

2. Dihydrofolate reductase (DHFOR2)
   7,8-Dihydrofolate + NADP+ ⇌ NADPH + Folate  (cytosol)

3. Formimidoyltransferase cyclodeaminase reversible (FTCD), EC 4.3.1.4
   2 H+ + 5forthf c → 5,10-Methenyltetrahydrofolate + Ammonium  (cytosol)

4. Methenyltetrahydrofolate cyclohydrolase (MTHFC), EC 3.5.4.9
   H2O + 5,10-Methenyltetrahydrofolate ⇌ 10-Formyltetrahydrofolate + H+  (cytosol)
   Genes: AMICO_RS07855 [WP_013048918_1] or folD [WP_013048925_1] or WP_041459664.1

5. Methylenetetrahydrofolate dehydrogenase (NADP) (MTHFD), EC 1.5.1.5
   5,10-Methylenetetrahydrofolate + NADP+ ⇌ 5,10-Methenyltetrahydrofolate + NADPH  (cytosol)
   Genes: folD [WP_013048925_1]

6. Glycolaldehyde dehydrogenase (GCALDD), EC 1.2.1.21
   Glycolaldehyde + H2O + NAD+ → Glycolate + 2 H+ + NADH  (cytosol)

7. Formimidoyltransferase cyclodeaminase (GLUFORT), EC 4.3.1.4
   L-Glutamate + 5forthf c ⇌ H+ + 5,6,7,8-Tetrahydrofolate + N-Formimidoyl-L-glutamate  (cytosol)
   Genes: ftcD [WP_013048116_1]

8. Formate-tetrahydrofolate ligase (FTHFLi), EC 6.3.4.3
   ATP + Formate + 5,6,7,8-Tetrahydrofolate → 10-Formyltetrahydrofolate + ADP + Phosphate  (cytosol)
   Genes: WP_041459664.1

9. Glycine Cleavage System (GLYCL), EC 2.1.2.10
   Glycine + NAD+ + 5,6,7,8-Tetrahydrofolate → CO2 + 5,10-Methylenetetrahydrofolate + NADH + Ammonium  (cytosol)
   Genes: gcvH [WP_013048959_1] and gcvPA [WP_013048960_1] and gcvPB [WP_013048961_1] and lpdA [WP_013048963_1] and WP_052292816.1

10. 2-amino-4-hydroxy-6-hydroxymethyldihydropteridine diphosphokinase (HPPK)
   ATP + 2 Amino 4 hydroxy 6 hydroxymethyl 7 8 dihydropteridine → AMP + H+ + 2 Amino 4 hydroxy 6 hydroxymethyl 7 8 dihydropteridine diphosphate  (cytosol)
   Genes: folK [WP_013048826_1]

11. Dihydropteroate synthase (FOLD3), EC 2.5.1.15
   4-Aminobenzoate + 2 Amino 4 hydroxy 6 hydroxymethyl 7 8 dihydropteridine diphosphate → Dihydropteroate + Diphosphate  (cytosol)
   Genes: folP [WP_013048825_1]

Genes: AMICO_RS08650, folP, WP_041459664.1, ftcD, gcvH, gcvPA, gcvPB, lpdA, WP_052292816.1, folK, AMICO_RS07855, folD